Organism: Chenopodium quinoa
Source: MapMan bin assignment (PLAZA 5.0)

Calnexin/calreticulin chaperone system (15):
- AUR62039779
- AUR62031039
- AUR62037329
- LOC110704792 (alpha-mannosidase I MNS4-like)
- LOC110718082 (calreticulin-3-like)
- AUR62032026
- AUR62000673
- LOC110726122 (calnexin homolog)
- AUR62032201
- LOC110700454 (alpha-mannosidase I MNS5-like)
- LOC110701071 (calreticulin-3-like)
- LOC110703520 (UDP-glucose:glycoprotein glucosyltransferase-like)
- LOC110728570 (mannosyl-oligosaccharide 1,2-alpha-mannosidase MNS3-like)
- LOC110738775 (calreticulin-3-like)
- LOC110736400 (calreticulin-3-like)

BiP chaperone system (18):
- LOC110734324 (dnaJ protein ERDJ3B-like)
- AUR62018638
- LOC110734239 (heat shock 70 kDa protein 17-like)
- LOC110733071 (dnaJ protein ERDJ3B-like)
- LOC110703341 (heat shock 70 kDa protein 14-like)
- LOC110739960 (stromal cell-derived factor 2-like protein)
- LOC110732614 (nucleotide exchange factor SIL1-like)
- AUR62012642
- AUR62040051
- LOC110732990 (heat shock 70 kDa protein 17-like)
- LOC110731392 (chaperone protein dnaJ 50-like)
- AUR62012697
- AUR62030831
- AUR62010446
- LOC110731348 (heat shock 70 kDa protein 16-like)
- AUR62012468
- AUR62043149
- AUR62030469

MapMan bin: Protein homeostasis > protein quality control > ER Quality Control (ERQC) machinery
Identifier: 19.1.1
Parent bin: Protein homeostasis > protein quality control
Child terms with annotated genes: Protein homeostasis > protein quality control > ER Quality Control (ERQC) machinery > calnexin/calreticulin chaperone system (15); Protein homeostasis > protein quality control > ER Quality Control (ERQC) machinery > BiP chaperone system (18)
